Organism: Poecile atricapillus. Proteins placed by automatic annotation (unreviewed entries).

Sub-pathway: (S)-3-hydroxy-3-methylglutaryl-CoA from 3-isovaleryl-CoA
Step 1 of 3: isovaleryl-CoA dehydrogenase (EC 1.3.8.4); short-chain acyl-CoA dehydrogenase (EC 1.3.8.1). Genes: Ivd (POEATR_R06328, A0A7K7QMJ4)
  3-methylbutanoyl-CoA + oxidized [electron-transfer flavoprotein] + H(+) = 3-methylbut-2-enoyl-CoA + reduced [electron-transfer flavoprotein] [RHEA:12276]
  pentanoyl-CoA + oxidized [electron-transfer flavoprotein] + H(+) = (2E)-pentenoyl-CoA + reduced [electron-transfer flavoprotein] [RHEA:43456]
  butanoyl-CoA + oxidized [electron-transfer flavoprotein] + H(+) = (2E)-butenoyl-CoA + reduced [electron-transfer flavoprotein] [RHEA:24004]
  hexanoyl-CoA + oxidized [electron-transfer flavoprotein] + H(+) = (2E)-hexenoyl-CoA + reduced [electron-transfer flavoprotein] [RHEA:43464]
Step 2 of 3: methylcrotonoyl-CoA carboxylase (EC 6.4.1.4). Genes: Mccc2 (POEATR_R01546, A0A7K7R086)
  3-methylbut-2-enoyl-CoA + hydrogencarbonate + ATP = 3-methyl-(2E)-glutaconyl-CoA + ADP + phosphate + H(+) [RHEA:13589]

Pathway: L-leucine degradation (amino-acid degradation) in Poecile atricapillus.
